Pathway: Styrene degradation - Ottowia oryzae
KEGG pathway otk00643
Organism: Ottowia oryzae (Prokaryotes > Bacteria > Betaproteobacteria > Ottowia)
Projected from a reference pathway through KEGG orthologs, so not all of it need apply to this organism.
Class: Metabolism > Xenobiotics biodegradation and metabolism

Reactions:
  4-Maleylacetoacetate <=> 4-Fumarylacetoacetate (R03181, EC 5.2.1.2). Catalysed by maleylacetoacetate isomerase: maiA (C6570_10370).
  4-Fumarylacetoacetate => Fumarate + Acetoacetate. Acetoacetate + Fumarate <=> 4-Fumarylacetoacetate + H2O (R01364, EC 3.7.1.2). Catalysed by fumarylacetoacetase: fahA (C6570_04075), fahA (C6570_15220); fumarylacetoacetate (FAA) hydrolase: C6570_01745.
  Acrylamide => Acrylic acid. Acrylic acid + Ammonia <=> Acrylamide + H2O (R05551, EC 3.5.1.4). Catalysed by amidase: C6570_00960, C6570_06250.
  2-Phenylacetamide => Phenylacetic acid. 2-Phenylacetamide + H2O <=> Phenylacetic acid + Ammonia (R02540, EC 3.5.1.4). Catalysed by amidase: C6570_00960, C6570_06250.
  Phenylacetonitrile => Phenylacetic acid. Phenylacetonitrile + 2 H2O <=> Phenylacetic acid + Ammonia (R07855, EC 3.5.5.1). Catalysed by nitrilase: C6570_06355.
